# Lipopolysaccharide biosynthesis - Acinetobacter lactucae
KEGG pathway alc00540
Organism: Acinetobacter lactucae (Prokaryotes > Bacteria > other Gammaproteobacteria > Acinetobacter)
Genes are placed on KEGG's reference pathway by orthology. The organism may not use every step.
Class: Metabolism > Glycan biosynthesis and metabolism

KDO2-lipid A biosynthesis, Raetz pathway, LpxL-LpxM type (module M00060, partly present)
(1) UDP-N-acetyl-alpha-D-glucosamine => UDP-3-O-(3-hydroxytetradecanoyl)-N-acetylglucosamine. (3R)-3-Hydroxytetradecanoyl-[acyl-carrier protein] + UDP-N-acetyl-alpha-D-glucosamine <=> Acyl-carrier protein + UDP-3-O-(3-hydroxytetradecanoyl)-N-acetylglucosamine (R04567, EC 2.3.1.129). Catalysed by UDP-N-acetylglucosamine acyltransferase: OTEC02_07615.
(2) UDP-3-O-(3-hydroxytetradecanoyl)-N-acetylglucosamine => UDP-3-O-(3-hydroxytetradecanoyl)-D-glucosamine. UDP-3-O-(3-hydroxytetradecanoyl)-N-acetylglucosamine + H2O <=> UDP-3-O-(3-hydroxytetradecanoyl)-D-glucosamine + Acetate (R04587, EC 3.5.1.108). Catalysed by UDP-3-O-[3-hydroxymyristoyl] N-acetylglucosamine deacetylase: OTEC02_00770.
(3) UDP-3-O-(3-hydroxytetradecanoyl)-D-glucosamine => UDP-2,3-bis(3-hydroxytetradecanoyl)glucosamine. UDP-3-O-(3-hydroxytetradecanoyl)-D-glucosamine + (3R)-3-Hydroxytetradecanoyl-[acyl-carrier protein] <=> UDP-2,3-bis(3-hydroxytetradecanoyl)glucosamine + Acyl-carrier protein (R04550, EC 2.3.1.191). Catalysed by UDP-3-O-[3-hydroxymyristoyl] glucosamine N-acyltransferase: OTEC02_07605.
(4) UDP-2,3-bis(3-hydroxytetradecanoyl)glucosamine => Lipid X. UDP-2,3-bis(3-hydroxytetradecanoyl)glucosamine + H2O <=> UMP + Lipid X (R04549, EC 3.6.1.54). Catalysed by UDP-2,3-diacylglucosamine hydrolase: OTEC02_06825.
(5) UDP-2,3-bis(3-hydroxytetradecanoyl)glucosamine + Lipid X => Lipid A disaccharide. UDP-2,3-bis(3-hydroxytetradecanoyl)glucosamine + Lipid X <=> UDP + Lipid A disaccharide (R04606, EC 2.4.1.182). Catalysed by lipid-A-disaccharide synthase: OTEC02_09925.
(6) Lipid A disaccharide => 2,3,2'3'-Tetrakis(3-hydroxytetradecanoyl)-D-glucosaminyl-1,6-beta-D-glucosamine 1,4'-bisphosphate. ATP + Lipid A disaccharide <=> ADP + 2,3,2'3'-Tetrakis(3-hydroxytetradecanoyl)-D-glucosaminyl-1,6-beta-D-glucosamine 1,4'-bisphosphate (R04657, EC 2.7.1.130). Catalysed by tetraacyldisaccharide 4'-kinase: OTEC02_10330.
(7) 2,3,2'3'-Tetrakis(3-hydroxytetradecanoyl)-D-glucosaminyl-1,6-beta-D-glucosamine 1,4'-bisphosphate => 3-Deoxy-D-manno-octulosonyl-lipid IV(A). 2,3,2'3'-Tetrakis(3-hydroxytetradecanoyl)-D-glucosaminyl-1,6-beta-D-glucosamine 1,4'-bisphosphate + CMP-3-deoxy-D-manno-octulosonate <=> 3-Deoxy-D-manno-octulosonyl-lipid IV(A) + CMP (R04658, EC 2.4.99.12). Catalysed by 3-deoxy-D-manno-octulosonic-acid transferase: OTEC02_00860.
(8) 3-Deoxy-D-manno-octulosonyl-lipid IV(A) => KDO2-lipid IVA. 3-Deoxy-D-manno-octulosonyl-lipid IV(A) + CMP-3-deoxy-D-manno-octulosonate <=> KDO2-lipid IVA + CMP (R05074, EC 2.4.99.13). Catalysed by 3-deoxy-D-manno-octulosonic-acid transferase: OTEC02_00860.
(9) KDO2-lipid IVA => Lauroyl-KDO2-lipid IV(A). Dodecanoyl-[acyl-carrier protein] + KDO2-lipid IVA <=> Lauroyl-KDO2-lipid IV(A) + Acyl-carrier protein (R05146, EC 2.3.1.241). Catalysed by Kdo2-lipid IVA lauroyltransferase/acyltransferase: OTEC02_04500, OTEC02_12840, OTEC02_16595.
(10) Lauroyl-KDO2-lipid IV(A) => KDO2-lipid A. Reaction R05075. No gene is listed for this step.

Further reactions
1-Dephospho-KDO2-lipid A => 1-PEtN-KDO2-lipid A. Phosphatidylethanolamine + 1-Dephospho-KDO2-lipid A <=> Diacylglycerol + 1-PEtN-KDO2-lipid A (R12202, EC 2.7.8.43). Catalysed by lipid A ethanolaminephosphotransferase: OTEC02_03700.
KDO2-lipid A => KDO2-lipid A 1-(2-aminoethyl diphosphate). Phosphatidylethanolamine + KDO2-lipid A <=> Diacylglycerol + KDO2-lipid A 1-(2-aminoethyl diphosphate) (R11555, EC 2.7.8.43). Catalysed by lipid A ethanolaminephosphotransferase: OTEC02_03700.
KDO2-lipid A 1-(2-aminoethyl diphosphate) => KDO2-lipid A 1,4'-bis(2-aminoethyl diphosphate). Phosphatidylethanolamine + KDO2-lipid A 1-(2-aminoethyl diphosphate) <=> Diacylglycerol + KDO2-lipid A 1,4'-bis(2-aminoethyl diphosphate) (R11557, EC 2.7.8.43). Catalysed by lipid A ethanolaminephosphotransferase: OTEC02_03700.
KDO2-lipid A => (S)-2-Hydroxymyristate-modified lipid A. KDO2-lipid A + 2-Oxoglutarate + Oxygen <=> (S)-2-Hydroxymyristate-modified lipid A + Succinate + CO2 (R12210, EC 1.14.11.-). Catalysed by beta-hydroxylase: OTEC02_17235.
Octadecanoyl-[acyl-carrier protein] + H. pylori KDO2-lipid IVA <=> Stearoyl-KDO2-lipid IVA + Acyl-carrier protein (R12193, EC 2.3.1.-). Catalysed by Kdo2-lipid IVA lauroyltransferase/acyltransferase: OTEC02_04500, OTEC02_12840, OTEC02_16595.
3-Deoxy-D-manno-octulosonyl-lipid IV(A) + CMP-3-deoxy-D-manno-octulosonate <=> Di[3-deoxy-D-manno-octulosonyl]-lipid IV(A) + CMP (R06285, EC 2.4.99.13). Catalysed by 3-deoxy-D-manno-octulosonic-acid transferase: OTEC02_00860.
